Acetyl-CoA biosynthesis in Acidithiobacillus caldus ATCC 51756

Class: Metabolic intermediate biosynthesis. Proteins placed by automatic annotation (unreviewed entries).

Sub-pathway: acetyl-CoA from acetate
Step 1 of 2: acetate kinase (EC 2.7.2.1). Genes: ackA (Acaty_c1088, A0A059ZTZ1)
  acetate + ATP = acetyl phosphate + ADP [RHEA:11352]
